Selenocysteinyl-tRNA(Sec) biosynthesis in Sulfitobacter undariae

Class: Aminoacyl-tRNA biosynthesis. Proteins placed by automatic annotation (unreviewed entries).

Sub-pathway: L-seryl-tRNA(Sec) from L-serine and tRNA(Sec)
Step 1 of 1: serine--tRNA ligase (EC 6.1.1.11). Genes: serS (GGR95_003008, A0A7W6EBW5)
  tRNA(Ser) + L-serine + ATP = L-seryl-tRNA(Ser) + AMP + diphosphate + H(+) [RHEA:12292]
  tRNA(Sec) + L-serine + ATP = L-seryl-tRNA(Sec) + AMP + diphosphate + H(+) [RHEA:42580]

Sub-pathway: selenocysteinyl-tRNA(Sec) from L-seryl-tRNA(Sec) (bacterial route)
Step 1 of 1: L-seryl-tRNA(Sec) selenium transferase (EC 2.9.1.1). Genes: selA (GGR95_000380, A0A7W6GYC9)
  L-seryl-tRNA(Sec) + selenophosphate + H(+) = L-selenocysteinyl-tRNA(Sec) + phosphate [RHEA:22728]
